One subsystem of EMBL GEMs Bacillus daliensis CGMCC 1 10369, a genome-scale metabolic model of Bacillus daliensis CGMCC 1 10369: 4 reactions and 4 genes.
The model file names no subsystems; reactions are grouped by the subsystem or pathway that their identifiers have in BiGG, VMH, KEGG or MetaCyc, so a group may be only a fragment of its pathway.

reaction | equation | compartment | EC | gene rule | PMID
Murein polymerizing transglycosylase | 2 Undecaprenyl-diphospho-N-acetylmuramoyl-(N-acetylglucosamine)-L-ala-D-glu-meso-2,6-diaminopimeloyl-D-ala-D-ala [cytosol] → 2 H+ [cytosol] + 2 Undecaprenyl diphosphate [cytosol] + Two linked disacharide pentapeptide murein units (uncrosslinked, middle of chain) [periplasm] | several | - | WP_090839775.1 or WP_090840408.1 | -
Murein polymerizing transglycosylase 2 (three linked units) | Undecaprenyl-diphospho-N-acetylmuramoyl-(N-acetylglucosamine)-L-ala-D-glu-meso-2,6-diaminopimeloyl-D-ala-D-ala [cytosol] + Two linked disacharide pentapeptide murein units (uncrosslinked, middle of chain) [periplasm] → H+ [cytosol] + Undecaprenyl diphosphate [cytosol] + Three linked disacharide pentapeptide murein units (uncrosslinked, middle of chain) [periplasm] | several | - | - | -
Murein crosslinking transpeptidase 1A:(A2pm->D-ala) (periplasm) | Three linked disacharide pentapeptide murein units (uncrosslinked, middle of chain) → 2 D-Alanine + Three disacharide linked murein units (pentapeptide crosslinked tetrapeptide (A2pm->D-ala) tetrapeptide corsslinked tetrapeptide (A2pm->D-ala)) (middle of chain) | periplasm | - | WP_090842783.1 | -
Murein D,D-carboxypeptidase (murein5px4px4p) (periplasm) | H2O + Three disacharide linked murein units (pentapeptide crosslinked tetrapeptide (A2pm->D-ala) tetrapeptide corsslinked tetrapeptide (A2pm->D-ala)) (middle of chain) → D-Alanine + Three disacharide linked murein units (tetrapeptide crosslinked tetrapeptide (A2pm->D-ala) & tetrapeptide corsslinked tetrapeptide (A2pm->D-ala)) (middle of chain) | periplasm | 3.4.16.4 | WP_090844671.1 | -

Subsystem: Murein Biosynthesis